Organism: Salix purpurea
Source: PlantRegMap
Method: promoter motif matches that lie in conserved elements or pass the FunTFBS conservation filter

Targets with a functional binding site (FunTFBS) (11):
SapurV1A.0097s0230, SapurV1A.0253s0330, SapurV1A.0257s0030, SapurV1A.0407s0270, SapurV1A.0473s0170, SapurV1A.0484s0160, SapurV1A.0523s0200, SapurV1A.0626s0070, SapurV1A.0987s0030, SapurV1A.1156s0010, SapurV1A.2187s0040

Targets with a motif in a conserved element (64):
SapurV1A.0001s2120 SapurV1A.0005s0040 SapurV1A.0005s0440 SapurV1A.0006s0090 SapurV1A.0008s0520 SapurV1A.0009s0010 SapurV1A.0009s0120 SapurV1A.0014s1290 SapurV1A.0019s0280 SapurV1A.0023s0270 SapurV1A.0037s0600 SapurV1A.0043s0830 SapurV1A.0044s0100 SapurV1A.0056s0130 SapurV1A.0056s0140 SapurV1A.0071s0280 SapurV1A.0071s0720 SapurV1A.0094s0170 SapurV1A.0100s0390 SapurV1A.0109s0200 SapurV1A.0122s0070 SapurV1A.0135s0070 SapurV1A.0162s0190 SapurV1A.0177s0250 SapurV1A.0185s0050
SapurV1A.0192s0130 SapurV1A.0212s0060 SapurV1A.0219s0360 SapurV1A.0229s0180 SapurV1A.0242s0130 SapurV1A.0246s0090 SapurV1A.0251s0010 SapurV1A.0262s0370 SapurV1A.0278s0080 SapurV1A.0279s0130 SapurV1A.0329s0130 SapurV1A.0334s0020 SapurV1A.0338s0180 SapurV1A.0345s0060 SapurV1A.0382s0300 SapurV1A.0384s0060 SapurV1A.0441s0310 SapurV1A.0458s0070 SapurV1A.0527s0260 SapurV1A.0656s0090 SapurV1A.0678s0080 SapurV1A.0709s0130 SapurV1A.0784s0110 SapurV1A.0834s0070 SapurV1A.0918s0110
SapurV1A.1001s0020 SapurV1A.1089s0050 SapurV1A.1123s0050 SapurV1A.1169s0060 SapurV1A.1171s0050 SapurV1A.1172s0070 SapurV1A.1328s0080 SapurV1A.1390s0070 SapurV1A.1446s0010 SapurV1A.1610s0090 SapurV1A.1875s0010 SapurV1A.2110s0010 SapurV1A.2395s0010 SapurV1A.2993s0010

Regulon: SapurV1A.0338s0300 targets
